# Aminoacyl-tRNA biosynthesis - Pseudomonas azotoformans
KEGG pathway pazo00970
Organism: Pseudomonas azotoformans (Prokaryotes > Bacteria > other Gammaproteobacteria > Pseudomonas)
Projected from a reference pathway through KEGG orthologs, so not all of it need apply to this organism.
Class: Genetic Information Processing > Translation

[Reactions]
L-Asparaginyl-tRNA(Asn) => L-Aspartyl-tRNA(Asn). L-Asparaginyl-tRNA(Asn) + L-Glutamate + Orthophosphate + ADP <=> L-Aspartyl-tRNA(Asn) + L-Glutamine + ATP + H2O (R04212, EC 6.3.5.6). Catalysed by aspartyl-tRNA(Asn)/glutamyl-tRNA(Gln) amidotransferase subunit A: AYR47_11615, AYR47_12660, AYR47_26625; aspartyl-tRNA(Asn)/glutamyl-tRNA(Gln) amidotransferase subunit B: gatB (AYR47_11610).
Glutaminyl-tRNA => L-Glutamyl-tRNA(Gln). Glutaminyl-tRNA + L-Glutamate + Orthophosphate + ADP <=> L-Glutamyl-tRNA(Gln) + L-Glutamine + ATP + H2O (R03905, EC 6.3.5.7). Catalysed by aspartyl-tRNA(Asn)/glutamyl-tRNA(Gln) amidotransferase subunit A: AYR47_11615, AYR47_12660, AYR47_26625; aspartyl-tRNA(Asn)/glutamyl-tRNA(Gln) amidotransferase subunit B: gatB.
L-Glutamate => L-Glutamyl-tRNA(Glu). tRNA(Glu) + L-Glutamate + ATP <=> L-Glutamyl-tRNA(Glu) + Diphosphate + AMP (R05578, EC 6.1.1.17). Catalysed by glutamyl-tRNA synthetase: AYR47_27605.

[Other genes on the map]
AYR47_01325: tRNA-Ala [K14218]
AYR47_01965: tRNA-Ala [K14218]
AYR47_03870: tRNA-Ala [K14218]
AYR47_07660: tRNA-Ala [K14218]
AYR47_10575: tRNA-Ala [K14218]
AYR47_16940: tRNA-Ala [K14218]
AYR47_27590: tRNA-Ala [K14218]
AYR47_27600: tRNA-Ala [K14218]
AYR47_08045: tRNA-Arg [K14219]
AYR47_26510: tRNA-Arg [K14219]
AYR47_30490: tRNA-Arg [K14219]
AYR47_30515: tRNA-Arg [K14219]
AYR47_30520: tRNA-Arg [K14219]
AYR47_11200: tRNA-Asn [K14220]
AYR47_28200: tRNA-Asn [K14220]
AYR47_16640: tRNA-Asp [K14221]
AYR47_16665: tRNA-Asp [K14221]
AYR47_27445: tRNA-Asp [K14221]
AYR47_27450: tRNA-Asp [K14221]
AYR47_23230: tRNA-Cys [K14222]
AYR47_10945: tRNA-Gln [K14223]
AYR47_16450: tRNA-Glu [K14224]
AYR47_16460: tRNA-Glu [K14224]
AYR47_16470: tRNA-Glu [K14224]
AYR47_27585: tRNA-Glu [K14224]
AYR47_27595: tRNA-Glu [K14224]
AYR47_03835: tRNA-Gly [K14225]
AYR47_14435: tRNA-Gly [K14225]
AYR47_16455: tRNA-Gly [K14225]
AYR47_16465: tRNA-Gly [K14225]
AYR47_16475: tRNA-Gly [K14225]
AYR47_18085: tRNA-Gly [K14225]
AYR47_26495: tRNA-His [K14226]
AYR47_26505: tRNA-His [K14226]
AYR47_01330: tRNA-Ile [K14227]
AYR47_01970: tRNA-Ile [K14227]
AYR47_03875: tRNA-Ile [K14227]
AYR47_07655: tRNA-Ile [K14227]
AYR47_10570: tRNA-Ile [K14227]
AYR47_16935: tRNA-Ile [K14227]
AYR47_01310: tRNA-Leu [K14228]
AYR47_02180: tRNA-Leu [K14228]
AYR47_09835: tRNA-Leu [K14228]
AYR47_09840: tRNA-Leu [K14228]
AYR47_23030: tRNA-Leu [K14228]
AYR47_26500: tRNA-Leu [K14228]
AYR47_00440: tRNA-Lys [K14229]
AYR47_11210: tRNA-Lys [K14229]
AYR47_00880: tRNA-Met [K14230]
AYR47_00885: tRNA-Met [K14230]
AYR47_02175: tRNA-Met [K14230]
AYR47_04150: tRNA-Met [K14230]
AYR47_10815: tRNA-Met [K14230]
AYR47_08745: tRNA-Phe [K14231]
AYR47_11205: tRNA-Pro [K14232]
AYR47_11215: tRNA-Pro [K14232]
AYR47_27255: tRNA-Pro [K14232]
AYR47_14610: tRNA-Ser [K14233]
AYR47_25345: tRNA-Ser [K14233]
AYR47_30080: tRNA-Ser [K14233]
AYR47_30525: tRNA-Ser [K14233]
AYR47_03830: tRNA-Thr [K14234]
AYR47_08625: tRNA-Thr [K14234]
AYR47_11290: tRNA-Thr [K14234]
AYR47_03825: tRNA-Trp [K14235]
AYR47_03840: tRNA-Tyr [K14236]
AYR47_16635: tRNA-Val [K14237]
AYR47_16660: tRNA-Val [K14237]
AYR47_27435: tRNA-Val [K14237]
AYR47_27455: tRNA-Val [K14237]
AYR47_11620: asparaginyl/glutamyl-tRNA amidotransferase subunit
